Organism: Cajanus Cajan
Source: PigeonpeaCyc enzyme list, placed on PMN pathways by enzyme name (computationally predicted pathway/genome database)

Reactions in order:
1. NAD+ + NADPH <=> NADH + NADP+ (EC 1.6.1.2, 1.6.1.1, 1.6.1.3)
   no enzyme is linked to this step in the database
   follows step 3
2. NAD+ + ATP => H+ + NADP+ + ADP (EC 2.7.1, 2.7.1.23)
   enzyme: NAD kinase, encoded by CAJAN_42957.1, CAJAN_08939.1, CAJAN_33518.1, CAJAN_21025.1
   follows step 3
3. NADP+ + H2O => NAD+ + phosphate (EC 3.1.3.108; location: periplasm (sensu Gram-negative Bacteria), cytosol)
   no enzyme is linked to this step in the database
   follows step 1
4. 4 H+ [out] + NAD+ [in] + a ubiquinol <=> 5 H+ [in] + NADH [in] + a ubiquinone (EC 7.1.1.2; location: inner membrane (sensu Gram-negative Bacteria))
   enzyme: NADH:ubiquinone oxidoreductase, encoded by CAJAN_21818.1, CAJAN_21819.1, CAJAN_17822.1, CAJAN_38095.1, CAJAN_25172.1, CAJAN_38145.1, CAJAN_31016.1, CAJAN_22821.1, CAJAN_17053.1, CAJAN_21670.1, CAJAN_21671.1, CAJAN_21672.1
   enzyme: NADH:ubiquinone oxidoreductase (H+-transporting), encoded by CAJAN_19609.1, CAJAN_20423.1, CAJAN_24256.1, CAJAN_24281.1, CAJAN_25514.1, CAJAN_43731.1, CAJAN_45135.1, CAJAN_30911.1, CAJAN_45137.1, CAJAN_38062.1, CAJAN_38065.1, CAJAN_38066.1, CAJAN_38067.1, CAJAN_18366.1, CAJAN_32782.1, CAJAN_18658.1, CAJAN_18659.1, CAJAN_18895.1, CAJAN_46855.1, CAJAN_47947.1, CAJAN_08082.1, CAJAN_08117.1, CAJAN_43019.1, CAJAN_46960.1, CAJAN_08642.1, CAJAN_38787.1, CAJAN_09297.1, CAJAN_45792.1, CAJAN_25049.1, CAJAN_12227.1, CAJAN_12228.1, CAJAN_12229.1, CAJAN_42865.1, CAJAN_42869.1, CAJAN_12713.1, CAJAN_04740.1, CAJAN_41652.1, CAJAN_06085.1, CAJAN_46442.1, CAJAN_30711.1, CAJAN_14782.1, CAJAN_44384.1, CAJAN_28968.1, CAJAN_41466.1, CAJAN_41471.1, CAJAN_48239.1, CAJAN_44807.1, CAJAN_47146.1, CAJAN_07923.1, CAJAN_24077.1, CAJAN_28842.1, CAJAN_32017.1, CAJAN_32018.1, CAJAN_32019.1, CAJAN_37923.1, CAJAN_22978.1, CAJAN_15408.1, CAJAN_15528.1, CAJAN_15590.1, CAJAN_02076.1, CAJAN_15946.1, CAJAN_02222.1, CAJAN_16541.1, CAJAN_16716.1, CAJAN_16808.1, CAJAN_02962.1, CAJAN_17002.1, CAJAN_39561.1, CAJAN_44027.1, CAJAN_44029.1, CAJAN_04298.1, CAJAN_40774.1, CAJAN_47567.1, CAJAN_47575.1, CAJAN_47627.1, CAJAN_21716.1
5. NADH + ATP => H+ + NADPH + ADP (EC 2.7.1, 2.7.1.86)
   no enzyme is linked to this step in the database
   follows step 6
6. NADPH + H2O => NADH + phosphate (EC 3.1.3)
   no enzyme is linked to this step in the database
   follows step 4

Genes (92): CAJAN_42957.1, CAJAN_08939.1, CAJAN_33518.1, CAJAN_21025.1, CAJAN_21818.1, CAJAN_21819.1, CAJAN_19609.1, CAJAN_20423.1, CAJAN_24256.1, CAJAN_24281.1, CAJAN_25514.1, CAJAN_43731.1, CAJAN_45135.1, CAJAN_30911.1, CAJAN_45137.1, CAJAN_17822.1, CAJAN_38062.1, CAJAN_38065.1, CAJAN_38066.1, CAJAN_38067.1, CAJAN_18366.1, CAJAN_32782.1, CAJAN_18658.1, CAJAN_18659.1, CAJAN_18895.1, CAJAN_38095.1, CAJAN_46855.1, CAJAN_47947.1, CAJAN_08082.1, CAJAN_08117.1, CAJAN_43019.1, CAJAN_46960.1, CAJAN_08642.1, CAJAN_38787.1, CAJAN_09297.1, CAJAN_45792.1, CAJAN_25172.1, CAJAN_25049.1, CAJAN_12227.1, CAJAN_12228.1, CAJAN_12229.1, CAJAN_42865.1, CAJAN_42869.1, CAJAN_12713.1, CAJAN_38145.1, CAJAN_04740.1, CAJAN_31016.1, CAJAN_41652.1, CAJAN_06085.1, CAJAN_46442.1, CAJAN_30711.1, CAJAN_14782.1, CAJAN_44384.1, CAJAN_28968.1, CAJAN_41466.1, CAJAN_41471.1, CAJAN_48239.1, CAJAN_44807.1, CAJAN_47146.1, CAJAN_07923.1, CAJAN_24077.1, CAJAN_28842.1, CAJAN_32017.1, CAJAN_32018.1, CAJAN_32019.1, CAJAN_37923.1, CAJAN_22821.1, CAJAN_22978.1, CAJAN_15408.1, CAJAN_15528.1, CAJAN_15590.1, CAJAN_02076.1, CAJAN_15946.1, CAJAN_02222.1, CAJAN_16541.1, CAJAN_16716.1, CAJAN_16808.1, CAJAN_02962.1, CAJAN_17002.1, CAJAN_17053.1, CAJAN_39561.1, CAJAN_44027.1, CAJAN_44029.1, CAJAN_04298.1, CAJAN_40774.1, CAJAN_47567.1, CAJAN_47575.1, CAJAN_47627.1, CAJAN_21670.1, CAJAN_21671.1, CAJAN_21672.1, CAJAN_21716.1

The pathway described above is: NAD/NADH phosphorylation and dephosphorylation

Identifier: PWY-5083
Pathway class: NAD Metabolism
Linked pathways: NAD+ -> NAD de novo biosynthesis I (from aspartate)
Evidence in the reference record: computational

Summary (from the reference record of this pathway):
General Background The pyridine nucleotides coenzymes NAD and NADP are omnipresent in all living organisms and are involved in a vast amount of reactions with an enormous variety of corresponding enzymes (>17% of all classified enzymes). The majority of these enzymes exhibit absolute stereospecificity, and use the coenzymes as acceptors for a hydride ion (H-) or an equivalent thereof originating from the reaction substrate. In most cases there is a specific interaction between the enzyme and the coenzyme, causing a change in the coenzyme stereochemistry. Based on this fact the pyridine nucleotide coenzymes are sometimes referred to as "cosubstrates" [PMID 3157549]. The dynamics and regulative aspects of both phosphorylation and desphosphorylation of NAD and NADH are not well understood. Whereas the importance of e.g. NAD(H) and NADP(H) is obvious through their close involvement in energy metabolism and reductive biosynthesis, their interconversion and the role of some of the participating enzymes requires further research. About This Pathway NAD kinases are found in all organisms indicating a crucial role for this enzyme. The enzymes have been discussed in the context of maintaining a physiological balance of reactive oxygen species (ROS) generated in mitochondria [PMID 15247403], where significant changes in the NADP+/NAD+ ratio arte observed upon oxidative stress [PMID 11337409]. On the other side a novel NADH kinase has been identified in Arabidopsis which is not associated with mitochondria and related metabolic processes. This NADH kinase has been discussed in connection with an increased metabolic flexibility of nicotinamide metabolism by uncoupling NADP+ synthesis from the redox status of the corresponding pool. However, further research is required to precisely describe its physiological role in the cell [PMID 15347288]. The interconversion of NAD+ to NAD(H) can be performed by two enzymes that are included in this pathway, the NAD(P) transhydrogenase (E.C. 1.6.1.1) where another pyridine nucleotide redox carrier is the acceptor of the hydride ion [PMID 10548498], and the NADH-ubiquinone oxidoreductase (E.C. 1.6.5.3), (also referred to as complex I), which couples oxidation of NAD(H) to the reduction of ubiquinone (and vice versa) [PMID 12837548]. The hydrolysis of NADP and NADPH in plants is carried out by corresponding phosphatases in dependence on the plant developmental stages and metabolic requirements. The NADP phosphatase activity correlates with the dormancy state of Avena sativa caryopses being involved in the maintenance of steady ratios of NADP and NADPH during seed imbibition, in spite of likewise increased NAD kinase activities [PMID 10944152]. While all of the processes and reactions mentioned so far are universal, the last two enzymes in this pathway have been described only in certain eukaryotic organisms. NADH kinase has been described only in green plants and several yeast species [PMID 15347288, 642063, 642066], and NADPH phosphatase was described only in Zea mays [PMID 16658848].
